A KEGG organism pathway
Organism: Styela clava (leathery sea squirt) (Eukaryotes > Animals > other Chordates > Tunicates)
Projected from a reference pathway through KEGG orthologs, so not all of it need apply to this organism.

## Interactions and regulation (reference wiring, genes placed by orthology)
- 120336447 [TGFB2]/120336554 [TGFB2] activates 120348691 [TGFBR1]/120343230 [TGFBR2].
- 120348691 [TGFBR1]/120343230 [TGFBR2] activates 120347798 [SMAD3].
- ADP activates 120329076 [STK11]/120343190 [STK11].
- 120329076 [STK11]/120343190 [STK11] activates 120340955 [PRKAA] group (120340955 [PRKAA], 120334426 [PRKAB], 120340572 [PRKAG], 120340710 [PRKAG]) and 120339580 [FOXO1] by phosphorylation.
- 120340955 [PRKAA] group activates 120339580 [FOXO1] by phosphorylation.
- AMP activates 120329076 [STK11]/120343190 [STK11].
- 120347761 [SMAD4] activates 120347798 [SMAD3].
- 120330741 [JNK] activates 120339580 [FOXO1] by phosphorylation.
- 120345775 [NLK] inhibits 120339580 [FOXO1] by phosphorylation.
- 120329337 [INSR]/120329338 [INSR] activates 120328915 [IRS1].
- 120328915 [IRS1] activates 120328286 [PIK3CA_B_D]/120328689 [PIK3CA_B_D]/120335427 [PIK3R1_2_3].
- 120328286 [PIK3CA_B_D]/120328689 [PIK3CA_B_D]/120335427 [PIK3R1_2_3] activates Phosphatidylinositol-3,4,5-trisphosphate.
- Phosphatidylinositol-3,4,5-trisphosphate activates 120337645 [PDPK1]/120343953 [PDPK1].
- 120337645 [PDPK1]/120343953 [PDPK1] activates 120347579 [IKBKA], 120325727 [AKT]/120325829 [AKT] and 120346398 [SGK3] by phosphorylation.
- 120346398 [SGK3] inhibits 120339580 [FOXO1] by phosphorylation.
- 120325727 [AKT]/120325829 [AKT] activates 120347579 [IKBKA] by phosphorylation.
- 120325727 [AKT]/120325829 [AKT] inhibits 120339580 [FOXO1] by phosphorylation.
- 120347579 [IKBKA] inhibits 120339580 [FOXO1] by phosphorylation.
- 120347579 [IKBKA] inhibits 120346935 [PTEN].
- 120346935 [PTEN] inhibits Phosphatidylinositol-3,4,5-trisphosphate by dephosphorylation.
- 120342528 [HOMER] indirectly activates 120328286 [PIK3CA_B_D]/120328689 [PIK3CA_B_D]/120335427 [PIK3R1_2_3].
- 120340616 [P38] activates 120339580 [FOXO1] by phosphorylation.
- 120342250 [CDK2] inhibits 120339580 [FOXO1] by phosphorylation.
- 120340584 [PRMT1] activates 120339580 [FOXO1] by methylation.
- 120330732 [USP7]/120348378 [USP7]/120348432 [USP7] inhibits 120339580 [FOXO1].
- 120339580 [FOXO1] induces expression of 120328162 [CCNB2] group (120328162 [CCNB2], 120337779 [CCNB2], 120343821 [CCNB2], 120327989 [CCNB3]), 120330681 [CCND2], 120330815 [CDKN1B], 120347718 [PLK1]/120347284 [PLK2]/120339201 [PLK4], 120328846 [TNFSF10], 120333626 [BCL6]/120342953 [BCL6], 120335199 [BNIP3], 120327637 [GABARAP]/120340942 [GABARAP], 120331413 [katE], 120338529 [SOD2], 120332130 [ATM], 120332617 [pckA], 120327110 [G6PC], 120347330 [KLF2], 120327779 [S1PR1]/120329474 [S1PR1] and 120347207 [FBXO25_32].
- 120339177 [GRB2]/120339230 [GRB2] activates 120329228 [SOS].
- 120328949 [BRAF] activates 120334253 [MAP2K1] by phosphorylation.
- 120334253 [MAP2K1] activates 120342060 [ERK] by phosphorylation.
- 120342060 [ERK] inhibits 120339580 [FOXO1] by phosphorylation.

## Genes
- 120336447: transforming growth factor beta-2 proprotein-like [K13376]
- 120336554: transforming growth factor beta-2 proprotein-like [K13376]
- 120348691: TGF-beta receptor type-1-like isoform X1 [K04674; EC 2.7.11.30]
- 120343230: TGF-beta receptor type-2-like isoform X1 [K04388; EC 2.7.11.30]
- 120347761: mothers against decapentaplegic homolog 4-like [K04501]
- 120347798: mothers against decapentaplegic homolog 3-like [K23605]
- 120329076: serine/threonine-protein kinase stk11-like [K07298; EC 2.7.11.1]
- 120343190: serine/threonine-protein kinase stk11-like [K07298; EC 2.7.11.1]
- 120340955: 5'-AMP-activated protein kinase catalytic subunit alpha-2-like [K07198; EC 2.7.11.31]
- 120334426: 5'-AMP-activated protein kinase subunit beta-1-like [K07199]
- 120340572: 5'-AMP-activated protein kinase subunit gamma-1-like [K07200]
- 120340710: uncharacterized protein LOC120340710 isoform X1 [K07200]
- 120345775: serine/threonine-protein kinase NLK-like [K04468; EC 2.7.11.24]
- 120348039: S-phase kinase-associated protein 2-like [K03875]
- 120337301: E3 ubiquitin-protein ligase Mdm2-like isoform X1 [K06643; EC 2.3.2.27]
- 120332138: CREB-binding protein-like isoform X1 [K04498; EC 2.3.1.48]
- 120347059: NAD-dependent protein deacetylase sirtuin-1-like [K11411; EC 2.3.1.286]
- 120330732: ubiquitin carboxyl-terminal hydrolase 7-like [K11838; EC 3.4.19.12]
- 120348378: ubiquitin carboxyl-terminal hydrolase 7-like isoform X1 [K11838; EC 3.4.19.12]
- 120348432: ubiquitin carboxyl-terminal hydrolase 7-like isoform X1 [K11838; EC 3.4.19.12]
- 120330741: mitogen-activated protein kinase 8-like [K04440; EC 2.7.11.24]
- 120329337: insulin receptor-like [K04527; EC 2.7.10.1]
- 120329338: insulin receptor-like [K04527; EC 2.7.10.1]
- 120328915: insulin receptor substrate 2-B-like [K16172]
- 120328286: phosphatidylinositol 4,5-bisphosphate 3-kinase catalytic subunit beta isoform-like [K00922; EC 2.7.1.153]
- 120328689: LOW QUALITY PROTEIN: phosphatidylinositol 4,5-bisphosphate 3-kinase catalytic subunit alpha isoform-like [K00922; EC 2.7.1.153]
- 120335427: LOW QUALITY PROTEIN: phosphatidylinositol 3-kinase regulatory subunit gamma-like [K02649]
- 120337645: 3-phosphoinositide-dependent protein kinase 1-like [K06276; EC 2.7.11.1]
- 120343953: 3-phosphoinositide-dependent protein kinase 1-like [K06276; EC 2.7.11.1]
- 120347579: inhibitor of nuclear factor kappa-B kinase subunit alpha-like [K04467; EC 2.7.11.10]
- 120346935: phosphatidylinositol 3,4,5-trisphosphate 3-phosphatase and dual-specificity protein phosphatase PTEN-like [K01110; EC 3.1.3.16, 3.1.3.48, 3.1.3.67]
- 120325727: RAC-gamma serine/threonine-protein kinase-like [K04456; EC 2.7.11.1]
- 120325829: RAC-gamma serine/threonine-protein kinase-like [K04456; EC 2.7.11.1]
- 120346398: serine/threonine-protein kinase Sgk3-like [K13304; EC 2.7.11.1]
- 120339580: forkhead box protein O-like [K07201]
- 120342528: homer protein homolog 2-like [K15010]
- 120339177: growth factor receptor-bound protein 2-like isoform X1 [K04364]
- 120339230: growth factor receptor-bound protein 2-like isoform X1 [K04364]
- 120329228: son of sevenless homolog 1-like [K03099]
- 120328949: serine/threonine-protein kinase B-raf-like [K04365; EC 2.7.11.1]
- 120334253: dual specificity mitogen-activated protein kinase kinase 1-like [K04368; EC 2.7.12.2]
- 120342060: mitogen-activated protein kinase 1-like [K04371; EC 2.7.11.24]
- 120340616: mitogen-activated protein kinase 14-like [K04441; EC 2.7.11.24]
- 120342250: cyclin-dependent kinase 2-like [K02206; EC 2.7.11.22]
- 120340584: protein arginine N-methyltransferase 1-like [K11434; EC 2.1.1.319]
- 120339018: uncharacterized protein LOC120339018 [K09385]
- 120328162: G2/mitotic-specific cyclin-B2-like [K21770]
- 120337779: G2/mitotic-specific cyclin-B-like [K21770]
- 120343821: G2/mitotic-specific cyclin-B-like [K21770]
- 120327989: G2/mitotic-specific cyclin-B3-like [K21771]
- 120330681: G1/S-specific cyclin-D2-like [K10151]
- 120330815: cyclin-dependent kinase inhibitor 1B-like [K06624]
- 120347718: serine/threonine-protein kinase PLK1-like [K06631; EC 2.7.11.21]
- 120347284: serine/threonine-protein kinase PLK1-like [K08861; EC 2.7.11.21]
- 120339201: serine/threonine-protein kinase PLK4-like [K08863; EC 2.7.11.21]
- 120328846: uncharacterized protein LOC120328846 isoform X1 [K04721]
- 120333626: uncharacterized protein LOC120333626 isoform X1 [K15618]
- 120342953: zinc finger and BTB domain-containing protein 41-like [K15618]
- 120335199: LOW QUALITY PROTEIN: BCL2/adenovirus E1B 19 kDa protein-interacting protein 3-like [K15464]
- 120327637: gamma-aminobutyric acid receptor-associated protein [K08341]
- 120340942: gamma-aminobutyric acid receptor-associated protein-like 2 [K08341]
- 120331413: catalase-like [K03781; EC 1.11.1.6]
- 120338529: superoxide dismutase [Mn], mitochondrial-like [K04564; EC 1.15.1.1]
- 120332130: LOW QUALITY PROTEIN: serine-protein kinase ATM-like [K04728; EC 2.7.11.1]
- 120332617: phosphoenolpyruvate carboxykinase, cytosolic [GTP]-like isoform X1 [K01596; EC 4.1.1.32]
- 120327110: glucose-6-phosphatase 2-like [K01084; EC 3.1.3.9]
- 120347330: C2H2 type master regulator of conidiophore development brlA-like [K17845]
- 120327779: sphingosine 1-phosphate receptor 5-like [K04288]
- 120329474: sphingosine 1-phosphate receptor 3-like [K04288]
- 120347207: F-box only protein 25-like [K10305]

This pathway is FoxO signaling pathway - Styela clava (leathery sea squirt).
KEGG pathway sclv04068
Class: Environmental Information Processing > Signal transduction

The forkhead box O (FOXO) family of transcription factors regulates the expression of genes in cellular physiological events including apoptosis, cell-cycle control, glucose metabolism, oxidative stress resistance, and longevity. A central regulatory mechanism of FOXO proteins is phosphorylation by the serine-threonine kinase Akt/protein kinase B (Akt/PKB), downstream of phosphatidylinositol 3-kinase (PI3K), in response to insulin or several growth factors. Phosphorylation at three conserved residues results in the export of FOXO proteins from the nucleus to the cytoplasm, thereby decreasing expression of FOXO target genes. In contrast, the stress-activated c-Jun N-terminal kinase (JNK) and the energy sensing AMP-activated protein kinase (AMPK), upon oxidative and nutrient stress stimuli phosphorylate and activate FoxOs. Aside from PKB, JNK and AMPK, FOXOs are regulated by multiple players through several post-translational modifications, including phosphorylation, but also acetylation, methylation and ubiquitylation.
